# Nitrogen metabolism - Candidatus Profftella armatura DC
KEGG pathway ssdc00910
Organism: Candidatus Profftella armatura DC (Prokaryotes > Bacteria > Betaproteobacteria > Profftella)
Genes are placed on KEGG's reference pathway by orthology. The organism may not use every step.
Only part of this genome's gene assignments is listed here.
Class: Metabolism > Energy metabolism

[Reactions]
  L-Glutamate <=> Ammonia. L-Glutamate + NAD+ + H2O <=> 2-Oxoglutarate + Ammonia + NADH + H+ (R00243, EC 1.4.1.3). Catalysed by glutamate dehydrogenase (NAD(P)+): gdhA (SSDC_01365).
  L-Glutamate <=> Ammonia. L-Glutamate + NADP+ + H2O <=> 2-Oxoglutarate + Ammonia + NADPH + H+ (R00248, EC 1.4.1.3). Catalysed by glutamate dehydrogenase (NAD(P)+): gdhA.
